Heme O biosynthesis in Gordonia humi

Class: Porphyrin-containing compound metabolism. Proteins placed by automatic annotation (unreviewed entries).

Sub-pathway: heme O from protoheme
Step 1 of 1: heme o synthase (EC 2.5.1.141). Genes: ctaB (BKA16_003208, A0A840F439)
  heme b + (2E,6E)-farnesyl diphosphate + H2O = Fe(II)-heme o + diphosphate [RHEA:28070]
